Target: MTARC1
Organism: Homo sapiens
Evidence: text mining, prediction, high-throughput screens or automatic expansion of pathway diagrams; not curated as such by hand
Identifier: Q5VT66
Protein name: Mitochondrial amidoxime-reducing component 1

Text-mined or predicted regulation:
1. Transcription factors without a cited paper, each regulates transcription of MTARC1: CEBPA [ARACNe-GTEx, PAZAR, DoRothEA confidence D]; CTCF, EGR1, FOXA1, FOXP1, STAT1, TFAP2C [PAZAR, DoRothEA confidence D]; E2F1 [ENCODE-proximal]; HNF4A [HOCOMOCO, PAZAR, DoRothEA confidence C]